Cationic antimicrobial peptide (CAMP) resistance - Brevibacterium aurantiacum
KEGG pathway blin01503
Organism: Brevibacterium aurantiacum (Prokaryotes > Bacteria > Actinomycetota > Brevibacterium)
Projected from a reference pathway through KEGG orthologs, so not all of it need apply to this organism.
Class: Human Diseases > Drug resistance: antimicrobial

## Genes
- BLSMQ_2324: N-acetylmuramoyl-L-alanine amidase [K01448; EC 3.5.1.28]
- BLSMQ_3841: N-acetylmuramoyl-L-alanine amidase [K01448; EC 3.5.1.28]
- BLSMQ_0034: Peptidyl-prolyl cis-trans isomerase [K03767; EC 5.2.1.8]
